LPS lipid A biosynthesis in Synergistes jonesii

Class: Bacterial outer membrane biogenesis. Proteins placed by automatic annotation (unreviewed entries).

Member: glucosamine-1-phosphate N-acetyltransferase (EC 2.3.1.157); UDP-N-acetylglucosamine diphosphorylase (EC 2.7.7.23). Genes: glmU (EH55_11285, A0A073J0Q6)
  alpha-D-glucosamine 1-phosphate + acetyl-CoA = N-acetyl-alpha-D-glucosamine 1-phosphate + CoA + H(+) [RHEA:13725]
  N-acetyl-alpha-D-glucosamine 1-phosphate + UTP + H(+) = UDP-N-acetyl-alpha-D-glucosamine + diphosphate [RHEA:13509]
Member: UDP-3-O-(3-hydroxymyristoyl)glucosamine N-acyltransferase (EC 2.3.1.191). Genes: lpxD (EH55_07530, A0A073IN77)
  a UDP-3-O-[(3R)-3-hydroxyacyl]-alpha-D-glucosamine + a (3R)-hydroxyacyl-[ACP] = a UDP-2-N,3-O-bis[(3R)-3-hydroxyacyl]-alpha-D-glucosamine + holo-[ACP] + H(+) [RHEA:53836]
